Chromatin organisation > post-translational histone modification > histone acetylation > HD1-type histone deacetylase family > class-I histone deacetylase activities > histone deacetylase (HDA8)
Zea mays, MapMan bin assignment (MapMan store resource 537)

Identifier: 12.3.2.3.1.4
Parent bin: Chromatin organisation > post-translational histone modification > histone acetylation > HD1-type histone deacetylase family > class-I histone deacetylase activities

Genes assigned to this bin (7):
HDA108 LOC100193206 LOC100274588 LOC100276617 LOC109461487 LOC541931 LOC541953
